Organism: Halarcobacter ebronensis. Proteins placed by automatic annotation (unreviewed entries).

Sub-pathway: L-ectoine from L-aspartate 4-semialdehyde
Step 1 of 3: diaminobutyrate--2-oxoglutarate transaminase (EC 2.6.1.76). Genes: ectB (CRV07_04155, A0A4Q1AQS6)
  L-2,4-diaminobutanoate + 2-oxoglutarate = L-aspartate 4-semialdehyde + L-glutamate [RHEA:11160]
Step 2 of 3: diaminobutyrate acetyltransferase (EC 2.3.1.178). Genes: ectA (CRV07_04160, A0A4Q0YH72)
  L-2,4-diaminobutanoate + acetyl-CoA = (2S)-4-acetamido-2-aminobutanoate + CoA + H(+) [RHEA:16901]
Step 3 of 3: ectoine synthase (EC 4.2.1.108). Genes: ectC (CRV07_04150, A0A4Q1AT14)
  (2S)-4-acetamido-2-aminobutanoate = L-ectoine + H2O [RHEA:17281]

Pathway: ectoine biosynthesis (amine and polyamine biosynthesis) in Halarcobacter ebronensis.
